One subsystem of EMBL GEMs Dyella jiangningensis SBZ 3 12, a genome-scale metabolic model of Dyella jiangningensis SBZ 3 12: 10 reactions and 1 gene.
The model file names no subsystems; reactions are grouped by the subsystem or pathway that their identifiers have in BiGG, VMH, KEGG or MetaCyc, so a group may be only a fragment of its pathway.

reaction | equation | compartment | EC | gene rule | PMID
3 Hydroxyacyl ACPCoA Transacylase | (R)-3-Hydroxydecanoyl-[acyl-carrier protein] + CoA <-> Acyl carrier protein + (R)-Hydroxydecanoyl-CoA | cytosol | - | - | -
3 Hydroxyacyl ACPCoA Transacylase | (R)-3-Hydroxydodecanoyl-[acyl-carrier protein] + CoA <-> Acyl carrier protein + (R)-3-Hydroxydodecanoyl-CoA | cytosol | - | - | -
3 Hydroxyacyl ACPCoA Transacylase | (R)-3-Hydroxytetradecanoyl-[acyl-carrier protein] + CoA <-> Acyl carrier protein + (R)-3-hydroxytetradecanoyl-coa | cytosol | - | - | -
3 Hydroxyacyl ACPCoA Transacylase | (R)-3-Hydroxyhexanoyl-[acyl-carrier protein] + CoA <-> Acyl carrier protein + (R)-Hydroxyhexanoyl-CoA | cytosol | - | - | -
3 Hydroxyacyl ACPCoA Transacylase | (R)-3-Hydroxyoctanoyl-[acyl-carrier protein] + CoA <-> Acyl carrier protein + (R)-Hydroxyoctanoyl-CoA | cytosol | - | - | -
3R  3 Hydroxyacyl CoANADP oxidoreductase | 3-Oxooctanoyl-CoA + H+ + NADPH <-> NADP+ + (R)-Hydroxyoctanoyl-CoA | cytosol | 1.1.1.36 | WP_038616853.1 | -
3R  3 Hydroxyacyl CoANADP oxidoreductase | 3-Oxohexanoyl-CoA + H+ + NADPH <-> NADP+ + (R)-Hydroxyhexanoyl-CoA | cytosol | 1.1.1.36 | WP_038616853.1 | -
3R  3 Hydroxyacyl CoANADP oxidoreductase | 3-Oxotetradecanoyl-CoA + H+ + NADPH <-> NADP+ + (R)-3-hydroxytetradecanoyl-coa | cytosol | 1.1.1.36 | WP_038616853.1 | -
R  Hydroxyacyl CoANADP oxidoreductase | 3-Oxododecanoyl-CoA + H+ + NADPH <-> NADP+ + (R)-3-Hydroxydodecanoyl-CoA | cytosol | - | WP_038616853.1 | -
3R  3 Hydroxyacyl CoANADP oxidoreductase | 3-Oxodecanoyl-CoA + H+ + NADPH <-> NADP+ + (R)-Hydroxydecanoyl-CoA | cytosol | 1.1.1.36 | WP_038616853.1 | -

Subsystem: PHAs Metabolism